Lysine biosynthesis - Yimella sp. cx-51
KEGG pathway yim00300
Organism: Yimella sp. cx-51 (Prokaryotes > Bacteria > Actinomycetota > Yimella)
Derived from the reference map by orthology, which does not show that the pathway is active here.
Class: Metabolism > Amino acid metabolism

Lysine biosynthesis, succinyl-DAP pathway, aspartate => lysine (module M00016, complete in this genome):
1) L-Aspartate => 4-Phospho-L-aspartate. ATP + L-Aspartate <=> ADP + 4-Phospho-L-aspartate (R00480, EC 2.7.2.4). Catalysed by aspartate kinase: J5M86_01580.
2) 4-Phospho-L-aspartate => L-Aspartate 4-semialdehyde. L-Aspartate 4-semialdehyde + Orthophosphate + NADP+ <=> 4-Phospho-L-aspartate + NADPH + H+ (R02291, EC 1.2.1.11). Catalysed by aspartate-semialdehyde dehydrogenase: J5M86_01585, J5M86_01590.
3) L-Aspartate 4-semialdehyde => (2S,4S)-4-Hydroxy-2,3,4,5-tetrahydrodipicolinate. L-Aspartate 4-semialdehyde + Pyruvate <=> (2S,4S)-4-Hydroxy-2,3,4,5-tetrahydrodipicolinate + H2O (R10147, EC 4.3.3.7). Catalysed by 4-hydroxy-tetrahydrodipicolinate synthase: dapA (J5M86_09620).
4) (2S,4S)-4-Hydroxy-2,3,4,5-tetrahydrodipicolinate => 2,3,4,5-Tetrahydrodipicolinate. 2,3,4,5-Tetrahydrodipicolinate + NAD+ + H2O <=> (2S,4S)-4-Hydroxy-2,3,4,5-tetrahydrodipicolinate + NADH + H+ (R04198, EC 1.17.1.8). Catalysed by 4-hydroxy-tetrahydrodipicolinate reductase: J5M86_09710. Alternatively: 2,3,4,5-Tetrahydrodipicolinate + NADP+ + H2O <=> (2S,4S)-4-Hydroxy-2,3,4,5-tetrahydrodipicolinate + NADPH + H+ (R04199, EC 1.17.1.8). Catalysed by 4-hydroxy-tetrahydrodipicolinate reductase: J5M86_09710.
5) 2,3,4,5-Tetrahydrodipicolinate => N-Succinyl-2-L-amino-6-oxoheptanedioate. Succinyl-CoA + 2,3,4,5-Tetrahydrodipicolinate + H2O <=> CoA + N-Succinyl-2-L-amino-6-oxoheptanedioate (R04365, EC 2.3.1.117). Catalysed by 2,3,4,5-tetrahydropyridine-2,6-dicarboxylate N-succinyltransferase: dapD (J5M86_11185).
6) N-Succinyl-2-L-amino-6-oxoheptanedioate <=> N-Succinyl-LL-2,6-diaminoheptanedioate. N-Succinyl-LL-2,6-diaminoheptanedioate + 2-Oxoglutarate <=> N-Succinyl-2-L-amino-6-oxoheptanedioate + L-Glutamate (R04475, EC 2.6.1.17). Catalysed by acetylornithine/N-succinyldiaminopimelate aminotransferase: J5M86_06285; N-succinyldiaminopimelate aminotransferase: J5M86_05155.
7) N-Succinyl-LL-2,6-diaminoheptanedioate => LL-2,6-Diaminoheptanedioate. N-Succinyl-LL-2,6-diaminoheptanedioate + H2O <=> Succinate + LL-2,6-Diaminoheptanedioate (R02734, EC 3.5.1.18). Catalysed by succinyl-diaminopimelate desuccinylase: J5M86_11180.
8) LL-2,6-Diaminoheptanedioate <=> meso-2,6-Diaminoheptanedioate (R02735, EC 5.1.1.7). Catalysed by diaminopimelate epimerase: J5M86_09470.
9) meso-2,6-Diaminoheptanedioate => L-Lysine. meso-2,6-Diaminoheptanedioate <=> L-Lysine + CO2 (R00451, EC 4.1.1.20). Catalysed by diaminopimelate decarboxylase: lysA (J5M86_10580).

Further reactions:
meso-2,6-Diaminoheptanedioate => UDP-N-acetylmuramoyl-L-alanyl-gamma-D-glutamyl-meso-2,6-diaminopimelate. ATP + UDP-N-acetylmuramoyl-L-alanyl-D-glutamate + meso-2,6-Diaminoheptanedioate <=> ADP + Orthophosphate + UDP-N-acetylmuramoyl-L-alanyl-gamma-D-glutamyl-meso-2,6-diaminopimelate (R02788, EC 6.3.2.13). Catalysed by UDP-N-acetylmuramoyl-L-alanyl-D-glutamate--2,6-diaminopimelate ligase: J5M86_14565.
UDP-N-acetylmuramoyl-L-alanyl-gamma-D-glutamyl-meso-2,6-diaminopimelate => UDP-N-acetylmuramoyl-L-alanyl-D-glutamyl-6-carboxy-L-lysyl-D-alanyl-D-alanine. ATP + UDP-N-acetylmuramoyl-L-alanyl-gamma-D-glutamyl-meso-2,6-diaminopimelate + D-Alanyl-D-alanine <=> ADP + Orthophosphate + UDP-N-acetylmuramoyl-L-alanyl-D-glutamyl-6-carboxy-L-lysyl-D-alanyl-D-alanine (R04617, EC 6.3.2.10). Catalysed by UDP-N-acetylmuramoyl-tripeptide--D-alanyl-D-alanine ligase: J5M86_09215.
L-Homoserine <=> L-Aspartate 4-semialdehyde. L-Homoserine + NAD+ <=> L-Aspartate 4-semialdehyde + NADH + H+ (R01773, EC 1.1.1.3). Catalysed by homoserine dehydrogenase: J5M86_10575.
L-Homoserine <=> L-Aspartate 4-semialdehyde. L-Homoserine + NADP+ <=> L-Aspartate 4-semialdehyde + NADPH + H+ (R01775, EC 1.1.1.3). Catalysed by homoserine dehydrogenase: J5M86_10575.

Modules complete in this genome:
Lysine biosynthesis, succinyl-DAP pathway, aspartate => lysine (M00016)
